Tricarboxylic acid cycle in Acinetobacter kyonggiensis

Class: Carbohydrate metabolism. Proteins placed by automatic annotation (unreviewed entries).

Sub-pathway: isocitrate from oxaloacetate
Step 1 of 2: citrate synthase (unknown stereospecificity) (EC 2.3.3.16); citrate (Si)-synthase (EC 2.3.3.1). Genes: SAMN05421643_102223 (A0A1H3GJP7)
  oxaloacetate + acetyl-CoA + H2O = citrate + CoA + H(+) [RHEA:16845]
Step 1 of 2: citrate synthase (unknown stereospecificity) (EC 2.3.3.16); citrate (Si)-synthase (EC 2.3.3.1); 2-methylcitrate synthase (EC 2.3.3.5). Genes: SAMN05421643_10355 (A0A1H3GVG7)
  oxaloacetate + acetyl-CoA + H2O = citrate + CoA + H(+) [RHEA:16845]
  propanoyl-CoA + oxaloacetate + H2O = (2S,3S)-2-methylcitrate + CoA + H(+) [RHEA:23780]
Step 2 of 2: aconitate hydratase (EC 4.2.1.3); 2-methylisocitrate dehydratase (EC 4.2.1.99). Genes: SAMN05421643_106142 (A0A1H3IGF6)
  citrate = D-threo-isocitrate [RHEA:10336]
  (2S,3R)-3-hydroxybutane-1,2,3-tricarboxylate = 2-methyl-cis-aconitate + H2O [RHEA:17941]

Sub-pathway: succinate from succinyl-CoA (ligase route)
Step 1 of 1: succinate--CoA ligase (ADP-forming) (EC 6.2.1.5); succinate--CoA ligase (GDP-forming) (EC 6.2.1.4). Genes: sucC (SAMN05421643_102215, A0A1H3GI61), sucD (SAMN05421643_102214, A0A1H3GL72)
  succinate + ATP + CoA = succinyl-CoA + ADP + phosphate [RHEA:17661]
  GTP + succinate + CoA = succinyl-CoA + GDP + phosphate [RHEA:22120]

Sub-pathway: fumarate from succinate (eukaryal route)
Step 1 of 1: succinate dehydrogenase (EC 1.3.5.1). Genes: SAMN05421643_102220 (A0A1H3GLK5)
  a quinone + succinate = fumarate + a quinol [RHEA:40523]

Sub-pathway: (S)-malate from fumarate
Step 1 of 1: fumarate hydratase (EC 4.2.1.2). Genes: fumC (SAMN05421643_12343, A0A1H3M530)
  (S)-malate = fumarate + H2O [RHEA:12460]

Not placed at a step:
Other members. Genes: SAMN05421643_102221 (A0A1H3GKL6)
